CRISPR-Cas system in Oryzomicrobium terrae TPP412

Genome GCF_008274805.1 (Betaproteobacteria); 1 of 46 orthologous groups present.

- Cas4, CRISPR/Cas system-associated exonuclease Cas4, RecB family (COG1468): OTERR_RS15590 (WP_149426331.1, 972 aa)
Not found in this genome: Cas3 (COG1203), Csm5 (COG1332), Cmr4 (COG1336), Csm3 (COG1337), Cas2 (COG1343), Cas10 (COG1353), Cmr1 (COG1367), Csm2 (COG1421), Csx1 (COG1517), Cas1 (COG1518), Csm4 (COG1567), Cas6 (COG1583), Cmr6 (COG1604), Cas5 (COG1688), Cmr3 (COG1769), Cas7 (COG1857), Cas3 (COG2254), Cmr5 (COG3337), Csa3 (COG3415), Cas9 (COG3513), Cas7 (COG3649), Csm6 (COG4006), Cas4 (COG4343), Cas6a (COG5551), Cas10d (COG5930), Cas12a (COG5931), Cas3f (COG5932), Cas5f (COG5933), Cas6e (COG5934), Cas6f (COG5935), Cas7f (COG5936), Cas8a4 (COG5937), Cas8b1 (COG5938), Cas8b2 (COG5939), Cas8b3 (COG5940), Cas8c (COG5941), Cas8e (COG5942), Cas8f (COG5943), Cas8g1 (COG5944), Csb1gr7 (COG5945), Csb5gr5 (COG5946), Csc1gr5 (COG5947), Csc2gr7 (COG5948), Cse2gr11 (COG5949), Csx10gr5 (COG5950)
